IMP biosynthesis via de novo pathway in Maritimibacter alkaliphilus HTCC2654

Class: Purine metabolism. Proteins placed by automatic annotation (unreviewed entries).

Sub-pathway: IMP from 5-formamido-1-(5-phospho-D-ribosyl)imidazole-4-carboxamide
Step 1 of 1: IMP cyclohydrolase (EC 3.5.4.10); phosphoribosylaminoimidazolecarboxamide formyltransferase (EC 2.1.2.3). Genes: purH (RB2654_12154, A3VCF8)
  IMP + H2O = 5-formamido-1-(5-phospho-D-ribosyl)imidazole-4-carboxamide [RHEA:18445]
  (6R)-10-formyltetrahydrofolate + 5-amino-1-(5-phospho-beta-D-ribosyl)imidazole-4-carboxamide = 5-formamido-1-(5-phospho-D-ribosyl)imidazole-4-carboxamide + (6S)-5,6,7,8-tetrahydrofolate [RHEA:22192]

Sub-pathway: N(1)-(5-phospho-D-ribosyl)glycinamide from 5-phospho-alpha-D-ribose 1-diphosphate
Step 1 of 2: amidophosphoribosyltransferase (EC 2.4.2.14). Genes: purF (RB2654_02259, A3VDB0)
  5-phospho-beta-D-ribosylamine + L-glutamate + diphosphate = 5-phospho-alpha-D-ribose 1-diphosphate + L-glutamine + H2O [RHEA:14905]
Step 2 of 2: phosphoribosylamine--glycine ligase (EC 6.3.4.13). Genes: purD (RB2654_08067, A3VHF4)
  5-phospho-beta-D-ribosylamine + glycine + ATP = N(1)-(5-phospho-beta-D-ribosyl)glycinamide + ADP + phosphate + H(+) [RHEA:17453]

Sub-pathway: N(2)-formyl-N(1)-(5-phospho-D-ribosyl)glycinamide from N(1)-(5-phospho-D-ribosyl)glycinamide (10-formyl THF route)
Step 1 of 1: phosphoribosylglycinamide formyltransferase 1 (EC 2.1.2.2). Genes: purN (RB2654_01995, A3VJY8)
  N(1)-(5-phospho-beta-D-ribosyl)glycinamide + (6R)-10-formyltetrahydrofolate = N(2)-formyl-N(1)-(5-phospho-beta-D-ribosyl)glycinamide + (6S)-5,6,7,8-tetrahydrofolate + H(+) [RHEA:15053]

Sub-pathway: 5-amino-1-(5-phospho-D-ribosyl)imidazole from N(2)-formyl-N(1)-(5-phospho-D-ribosyl)glycinamide
Step 1 of 2: phosphoribosylformylglycinamidine synthase (EC 6.3.5.3). Genes: purL (RB2654_02494, A3VDF7), purS (RB2654_02075, A3VK04)
  N(2)-formyl-N(1)-(5-phospho-beta-D-ribosyl)glycinamide + L-glutamine + ATP + H2O = 2-formamido-N(1)-(5-O-phospho-beta-D-ribosyl)acetamidine + L-glutamate + ADP + phosphate + H(+) [RHEA:17129]
Step 1 of 2: phosphoribosylformylglycinamidine synthase (EC 6.3.5.3); glutaminase (EC 3.5.1.2). Genes: purQ (RB2654_02090, A3VK07)
  N(2)-formyl-N(1)-(5-phospho-beta-D-ribosyl)glycinamide + L-glutamine + ATP + H2O = 2-formamido-N(1)-(5-O-phospho-beta-D-ribosyl)acetamidine + L-glutamate + ADP + phosphate + H(+) [RHEA:17129]
  L-glutamine + H2O = L-glutamate + NH4(+) [RHEA:15889]
Step 2 of 2: phosphoribosylformylglycinamidine cyclo-ligase (EC 6.3.3.1). Genes: purM (RB2654_01990, A3VJY7)
  2-formamido-N(1)-(5-O-phospho-beta-D-ribosyl)acetamidine + ATP = 5-amino-1-(5-phospho-beta-D-ribosyl)imidazole + ADP + phosphate + H(+) [RHEA:23032]

Sub-pathway: 5-amino-1-(5-phospho-D-ribosyl)imidazole-4-carboxylate from 5-amino-1-(5-phospho-D-ribosyl)imidazole (N5-CAIR route)
Step 1 of 2: 5-(carboxyamino)imidazole ribonucleotide synthase (EC 6.3.4.18). Genes: purK (RB2654_19178, A3V9Z6)
  5-amino-1-(5-phospho-beta-D-ribosyl)imidazole + hydrogencarbonate + ATP = 5-carboxyamino-1-(5-phospho-D-ribosyl)imidazole + ADP + phosphate + 2 H(+) [RHEA:19317]
Step 2 of 2: 5-(carboxyamino)imidazole ribonucleotide mutase (EC 5.4.99.18). Genes: purE (RB2654_19183, A3V9Z7)
  5-carboxyamino-1-(5-phospho-D-ribosyl)imidazole + H(+) = 5-amino-1-(5-phospho-D-ribosyl)imidazole-4-carboxylate [RHEA:13193]

Sub-pathway: 5-amino-1-(5-phospho-D-ribosyl)imidazole-4-carboxamide from 5-amino-1-(5-phospho-D-ribosyl)imidazole-4-carboxylate
Step 1 of 2: phosphoribosylaminoimidazolesuccinocarboxamide synthase (EC 6.3.2.6). Genes: purC (RB2654_02070, A3VK03)
  5-amino-1-(5-phospho-D-ribosyl)imidazole-4-carboxylate + L-aspartate + ATP = (2S)-2-[5-amino-1-(5-phospho-beta-D-ribosyl)imidazole-4-carboxamido]succinate + ADP + phosphate + 2 H(+) [RHEA:22628]
Step 2 of 2: adenylosuccinate lyase (EC 4.3.2.2). Genes: RB2654_05115 (A3VKY7)
  N(6)-(1,2-dicarboxyethyl)-AMP = fumarate + AMP [RHEA:16853]
  (2S)-2-[5-amino-1-(5-phospho-beta-D-ribosyl)imidazole-4-carboxamido]succinate = 5-amino-1-(5-phospho-beta-D-ribosyl)imidazole-4-carboxamide + fumarate [RHEA:23920]

Sub-pathway: formate from 10-formyl-5,6,7,8-tetrahydrofolate
Step 1 of 1: formyltetrahydrofolate deformylase (EC 3.5.1.10). Genes: purU (RB2654_07436, A3VIG5)
  (6R)-10-formyltetrahydrofolate + H2O = (6S)-5,6,7,8-tetrahydrofolate + formate + H(+) [RHEA:19833]
